Pathway: mTOR signaling pathway - Anastrepha obliqua (West Indian fruit fly)
KEGG pathway aoq04150
Organism: Anastrepha obliqua (West Indian fruit fly) (Eukaryotes > Animals > Insects > Diptera)
Derived from the reference map by orthology, which does not show that the pathway is active here.
Only part of this genome's gene assignments is listed here.
Class: Environmental Information Processing > Signal transduction

## Interactions and regulation (reference wiring, genes placed by orthology)
  mio group (mio, Wdr24, Wdr59, Sec13) inhibits Iml1/Nprl2/Nprl3.
  Iml1/Nprl2/Nprl3 inhibits RagA-B.
  RagA-B binds RagC-D.
  AMP activates AMPKalpha.
  AMPKalpha activates the complex of Tsc1/gig + TBC1d7 by phosphorylation.
  AMPKalpha inhibits Tor by phosphorylation.
  The complex of Tsc1/gig + TBC1d7 inhibits Rheb.
  Rheb activates Tor.
  Tor binds Lst8, 129236812 [RAPTOR] and Tti1.
  Tor activates CLIP-190, Lpin and S6k by phosphorylation.
  Tor inhibits Atg1 by phosphorylation.
  S6k activates eIF4B and RpS6 by phosphorylation.
  The complex of Lkb1 + Stlk + Mo25 activates AMPKalpha by phosphorylation.
  Vha55 group (Vha55, Vha44, Vha26, Vha13, VhaSFD, 129247759 [ATPeV1A], 129248470 [ATPeV1A]) activates Lamtor1 group (Lamtor1, Lamtor2, Lamtor3, Lamtor4, Lamtor5).
  Lamtor1 group activates the complex of RagA-B + RagC-D.
  The complex of RagA-B + RagC-D activates Tor.
  129241742 [FNIP2] binds BHD.
  The complex of BHD + 129241742 [FNIP2] activates the complex of RagA-B + RagC-D.
  Skp2 inhibits RagA-B by ubiquitination.
  wg/Wnt5/Wnt10 activates the complex of fz group (fz, fz4, fz2, 129238671 [FZDN]) + arr.
  The complex of fz group + arr activates dsh.
  dsh inhibits sgg.
  sgg activates the complex of Tsc1/gig + TBC1d7 by phosphorylation.
  fz group binds arr.
  IKKbeta inhibits the complex of Tsc1/gig + TBC1d7 by phosphorylation.
  129241935 [INS] activates 129236393 [IGF1R].
  129236393 [IGF1R] activates drk and chico.
  drk activates Sos.
  Sos activates Ras85D.
  Ras85D activates 129236885 [BRAF].
  129236885 [BRAF] activates Dsor1 by phosphorylation.
  Dsor1 activates rl by phosphorylation.
  rl activates S6kII by phosphorylation.
  rl inhibits the complex of Tsc1/gig + TBC1d7 by phosphorylation.
  S6kII inhibits the complex of Tsc1/gig + TBC1d7 by phosphorylation.
  chico activates Pi3K92E/Pi3K21B by phosphorylation.
  Pi3K92E/Pi3K21B activates Phosphatidylinositol-3,4,5-trisphosphate.
  Pi3K92E/Pi3K21B activates Tor by phosphorylation.
  Phosphatidylinositol-3,4,5-trisphosphate activates Pdk1.
  Pdk1 activates Akt by phosphorylation.
  Akt inhibits the complex of Tsc1/gig + TBC1d7 by phosphorylation.
  Tor binds rictor.
  Tor activates Rho1 by phosphorylation.
  rictor binds Sin1.
  S6k inhibits chico by phosphorylation.

## Genes
  Wnt5 (129244151): wingless-type MMTV integration site family, member 5 [K00444]
  Pi3K92E (129244045): phosphatidylinositol-4,5-bisphosphate 3-kinase catalytic subunit alpha/beta/delta [K00922; EC 2.7.1.153]
  Wnt10 (129248797): wingless-type MMTV integration site family, member 10 [K01357]
  VhaSFD (129247294): V-type H+-transporting ATPase subunit H [K02144]
  129247759: V-type proton ATPase catalytic subunit A [K02145; EC 7.1.2.2]
  129248470: V-type proton ATPase catalytic subunit A-like [K02145; EC 7.1.2.2]
  Vha55 (129253232): V-type H+-transporting ATPase subunit B [K02147]
  Vha44 (129246426): V-type H+-transporting ATPase subunit C [K02148]
  Vha26 (129240052): V-type H+-transporting ATPase subunit E [K02150]
  Vha13 (129246983): V-type proton ATPase subunit G [K02152]
  dsh (129238728): segment polarity protein dishevelled [K02353]
  fz4 (129238593): frizzled 4 [K02354]
  fz2 (129241536): frizzled 5/8 [K02375]
  fz (129242141): frizzled 1/7 [K02432]
  Pi3K21B (129247242): phosphoinositide-3-kinase regulatory subunit alpha/beta/delta [K02649]
  RpS6 (129238888): small subunit ribosomal protein S6e [K02991]
  arr (129244276): low density lipoprotein receptor-related protein 5/6 [K03068]
  sgg (129239040): glycogen synthase kinase 3 beta [K03083; EC 2.7.11.26]
  Sos (129247146): son of sevenless [K03099]
  wg (129246905): wingless-type MMTV integration site family, member 1 [K03209]
  eIF4B (129235553): translation initiation factor 4B [K03258]
  eIF4EHP (129236369): eukaryotic translation initiation factor 4E type 2 [K03259]
  eIF4E1 (129240507): eukaryotic translation initiation factor 4E1 isoform X1 [K03259]
  Skp2 (129236486): F-box and leucine-rich repeat protein 1 (S-phase kinase-associated protein 2) [K03875]
  drk (129243998): growth factor receptor-bound protein 2 [K04364]
  129236885: B-Raf proto-oncogene serine/threonine-protein kinase [K04365; EC 2.7.11.1]
  Dsor1 (129237218): mitogen-activated protein kinase kinase 1 [K04368; EC 2.7.12.2]
  Lamtor3 (129247608): ragulator complex protein LAMTOR3 [K04370]
  rl (129249473): mitogen-activated protein kinase 1/3 [K04371; EC 2.7.11.24]
  S6kII (129238506): ribosomal protein S6 kinase alpha-1/2/3/6 [K04373; EC 2.7.11.1]
  Akt (129240571): RAC serine/threonine-protein kinase [K04456; EC 2.7.11.1]
  Rho1 (129245092): Ras homolog gene family, member A [K04513]
  129241935: probable insulin-like peptide 3 [K04526]
  S6k (129243133): ribosomal protein S6 kinase beta [K04688; EC 2.7.11.1]
  129238671: frizzled [K04690]
  129236393: insulin-like growth factor 1 receptor [K05087; EC 2.7.10.1]
  Pdk1 (129242940): 3-phosphoinositide dependent protein kinase-1 [K06276; EC 2.7.11.1]
  CD98hc (129240453): solute carrier family 3, member 2 [K06519]
  AMPKalpha (129236897): 5'-AMP-activated protein kinase catalytic subunit alpha-2 [K07198; EC 2.7.11.31]
  Tor (129247924): serine/threonine-protein kinase mTOR [K07203; EC 2.7.11.1]
  129236812: regulatory associated protein of mTOR [K07204]
  Tsc1 (129235435): tuberous sclerosis 1 [K07206]
  gig (129240740): tuberous sclerosis 2 [K07207]
  Rheb (129253460): Ras homolog enriched in brain [K07208]
  IKKbeta (129235956): inhibitor of nuclear factor kappa-B kinase subunit beta [K07209; EC 2.7.11.10]
  Lkb1 (129239349): serine/threonine-protein kinase 11 [K07298; EC 2.7.11.1]
  Ras85D (129247017): GTPase KRas [K07827]
  Lst8 (129237643): target of rapamycin complex subunit LST8 [K08266]
  rictor (129237312): rapamycin-insensitive companion of mTOR [K08267]
  Atg1 (129242563): serine/threonine-protein kinase unc-51 isoform X1 [K08269; EC 2.7.11.1]
  Stlk (129243961): STE20-related kinase adapter protein alpha [K08271]
  Mo25 (129240807): calcium binding protein 39 [K08272]
  BHD (129240349): folliculin [K09594]
  CLIP-190 (129247336): CAP-Gly domain-containing linker protein 1 [K10421]
  Sec13 (129236350): protein transport protein SEC13 [K14004]
  Lpin (129245438): phosphatidate phosphatase LPIN [K15728; EC 3.1.3.4]
  chico (129247903): insulin receptor substrate 1 [K16172]
  RagA-B (129250590): Ras-related GTP-binding protein A/B [K16185]
  RagC-D (129245179): Ras-related GTP-binding protein C/D [K16186]
  Lamtor5 (129238618): ragulator complex protein LAMTOR5 [K16344]
  TBC1d7 (129236277): TBC1 domain family member 7 [K20396]
  Lamtor1 (129242712): ragulator complex protein LAMTOR1 [K20397]
  Lamtor2 (129243573): ragulator complex protein LAMTOR2 [K20398]
  Lamtor4 (129240317): ragulator complex protein LAMTOR4 [K20399]
  129241742: folliculin-interacting protein 2 [K20401]
  Tti1 (129240381): TELO2-interacting protein 1 [K20403]
  Iml1 (129243107): SEA/GATOR complex protein SEA1/DEPDC5 [K20404]
  Nprl2 (129237606): nitrogen permease regulator 2 [K20405]
  Nprl3 (129243010): nitrogen permease regulator 3 [K20406]
  mio (129248408): SEA/GATOR complex protein SEA4/MIOS [K20407]
  Wdr24 (129241235): SEA/GATOR complex protein SEA2/WDR24 [K20408]
  Wdr59 (129247022): SEA/GATOR complex protein SEA3/WDR59 [K20409]
  Sin1 (129245497): target of rapamycin complex 2 subunit MAPKAP1/AVO1 [K20410]
